AMP biosynthesis via de novo pathway in Cellulomonas aerilata

Class: Purine metabolism. Proteins placed by automatic annotation (unreviewed entries).

Sub-pathway: AMP from IMP
Step 1 of 2: adenylosuccinate synthase (EC 6.3.4.4). Genes: purA (CAE01nite_00110, A0A512D745)
  IMP + L-aspartate + GTP = N(6)-(1,2-dicarboxyethyl)-AMP + GDP + phosphate + 2 H(+) [RHEA:15753]
Step 2 of 2: adenylosuccinate lyase (EC 4.3.2.2). Genes: CAE01nite_02620 (A0A512D7Z7)
  N(6)-(1,2-dicarboxyethyl)-AMP = fumarate + AMP [RHEA:16853]
  (2S)-2-[5-amino-1-(5-phospho-beta-D-ribosyl)imidazole-4-carboxamido]succinate = 5-amino-1-(5-phospho-beta-D-ribosyl)imidazole-4-carboxamide + fumarate [RHEA:23920]
